Organism: Glycine max
Source: MapMan bin assignment (PLAZA 5.0)

Component LSm1 (2):
LOC100306352, LOC100812441

Component LSm2 (2):
LOC102665888, LOC100305778

Component LSm3 (3):
LOC100499782 LOC100306547 Glyma.10G120000

Component LSm4 (4):
LOC100500134 LOC100786834 LOC100795851 LOC100815676

Component LSm5 (2):
- LOC100306359 (sm-like protein LSM5)
- LOC100527929 (sm-like protein LSM5)

Component LSm6 (2):
LOC100306112, LOC100797765

Component LSm7 (3):
LOC100306498, LOC100789536, LOC100807381

Component LSm8 (2):
- LOC100809048 (sm-like protein LSM8)
- LOC100305829 (uncharacterized LOC100305829)

MapMan bin: RNA processing > pre-mRNA splicing > U6-associated LSm accessory ribonucleoprotein complex
Identifier: 16.2.3
Parent bin: RNA processing > pre-mRNA splicing
Child terms with annotated genes: RNA processing > pre-mRNA splicing > U6-associated LSm accessory ribonucleoprotein complex > component LSm1 (2); RNA processing > pre-mRNA splicing > U6-associated LSm accessory ribonucleoprotein complex > component LSm2 (2); RNA processing > pre-mRNA splicing > U6-associated LSm accessory ribonucleoprotein complex > component LSm3 (3); RNA processing > pre-mRNA splicing > U6-associated LSm accessory ribonucleoprotein complex > component LSm4 (4); RNA processing > pre-mRNA splicing > U6-associated LSm accessory ribonucleoprotein complex > component LSm5 (2); RNA processing > pre-mRNA splicing > U6-associated LSm accessory ribonucleoprotein complex > component LSm6 (2); RNA processing > pre-mRNA splicing > U6-associated LSm accessory ribonucleoprotein complex > component LSm7 (3); RNA processing > pre-mRNA splicing > U6-associated LSm accessory ribonucleoprotein complex > component LSm8 (2)
